# Bacterial chemotaxis - Methyloraptor flagellatus
KEGG pathway mflg02030
Organism: Methyloraptor flagellatus (Prokaryotes > Bacteria > Alphaproteobacteria > Methyloraptor)
Derived from the reference map by orthology, which does not show that the pathway is active here.
Only part of this genome's gene assignments is listed here.
Class: Cellular Processes > Cell motility

Interactions and regulation (reference wiring, genes placed by orthology)
- Key: -> activation, -| inhibition, => induced expression, =| repressed expression, --- binding, -+- dissociation, ..> indirect effect, -/- lost interaction, ... state change.
- ABS361_11510 [mcp] group (ABS361_11510 [mcp], ABS361_20940 [mcp], ABS361_21850 [mcp], ABS361_22265 [mcp]) -> ABS361_22270 [cheW]

Genes
- fliG (ABS361_01485): flagellar motor switch protein FliG [K02410]
- fliM (ABS361_03655): flagellar motor switch protein FliM [K02416]
- ABS361_11510: methyl-accepting chemotaxis protein [K03406]
- ABS361_20940: HAMP domain-containing methyl-accepting chemotaxis protein [K03406]
- ABS361_21850: methyl-accepting chemotaxis protein [K03406]
- ABS361_22265: methyl-accepting chemotaxis protein [K03406]
- ABS361_22270: chemotaxis protein CheW [K03408]
